Bacterial invasion of epithelial cells - Pangasianodon hypophthalmus (striped catfish)
KEGG pathway phyp05100
Organism: Pangasianodon hypophthalmus (striped catfish) (Eukaryotes > Animals > Fishes > Siluriformes)
Genes are placed on KEGG's reference pathway by orthology. The organism may not use every step.
Class: Human Diseases > Infectious disease: bacterial

[Interactions and regulation (reference wiring, genes placed by orthology)]
  113546740 [CDH1] activates ctnnb1/113546927 [CTNNB1].
  ctnnb1/113546927 [CTNNB1] is linked to ctnna2/ctnna1 and arhgap10 (relation type not given).
  arhgap10 activates actb1/actb2.
  cbl ubiquitinates met.
  met phosphorylates gab1.
  gab1 activates pik3r1 group (pik3r1, pik3r3b, pik3cd, pik3ca, pik3cb, zgc:158659) and crk/crkl/113531504 [CRK].
  pik3r1 group activates cdc42l2/cdc42l/cdc42.
  cdc42l2/cdc42l/cdc42 activates wasla/waslb/si:dkey-197j19.6.
  wasla/waslb/si:dkey-197j19.6 activates actr2a group (actr2a, actr2b, actr3, actr3b, arpc5b, arpc5lb, arpc5a, arpc5la, arpc4, arpc4l, arpc3, arpc1a, arpc1b, arpc2, zgc:101810, zgc:86896).
  actr2a group activates actb1/actb2.
  crk/crkl/113531504 [CRK] activates dock1.
  dock1 activates rac1b/113527452 [RAC1]/113527453 [RAC1].
  rac1b/113527452 [RAC1]/113527453 [RAC1] activates wasf1/wasf2.
  wasf1/wasf2 activates actr2a group.
  src activates hcls1/cttn and ptk2ab/ptk2aa.
  hcls1/cttn activates dnm1a group (dnm1a, dnm1b, dnm3a, dnm3b, dnm2b, dnm2a).
  ptk2ab/ptk2aa activates bcar1.
  bcar1 phosphorylates pxnb.
  pxnb activates actb1/actb2.
  fn1a activates itga5/itgb1a/113543105 [ITGB1].
  itga5/itgb1a/113543105 [ITGB1] activates ilk.
  ilk phosphorylates pxnb.
  elmo2/elmo3 activates dock1.
  rhocb group (rhocb, rhoca, rhoaa, rhoab, rhoac, 113539704 [RHOA]) activates actb1/actb2.
  vclb/vcla activates actb1/actb2.

[Genes]
  zgc:158659 (113525314): phosphatidylinositol 4,5-bisphosphate 3-kinase catalytic subunit alpha isoform-like [K00922; EC 2.7.1.153]
  pik3cd (113530516): phosphatidylinositol 4,5-bisphosphate 3-kinase catalytic subunit delta isoform isoform X1 [K00922; EC 2.7.1.153]
  pik3ca (113533072): phosphatidylinositol 4,5-bisphosphate 3-kinase catalytic subunit alpha isoform [K00922; EC 2.7.1.153]
  pik3cb (113543185): phosphatidylinositol 4,5-bisphosphate 3-kinase catalytic subunit beta isoform isoform X1 [K00922; EC 2.7.1.153]
  dnm1a (113531252): dynamin-1-like isoform X1 [K01528; EC 3.6.5.5]
  dnm1b (113542527): dynamin-1 isoform X1 [K01528; EC 3.6.5.5]
  dnm3a (113545348): dynamin-3 isoform X1 [K01528; EC 3.6.5.5]
  dnm3b (113547259): dynamin-3-like [K01528; EC 3.6.5.5]
  ctnnb1 (113533956): catenin beta 1 [K02105]
  113546927: catenin beta 1 [K02105]
  pik3r1 (113531632): phosphatidylinositol 3-kinase regulatory subunit alpha isoform X1 [K02649]
  pik3r3b (113538265): phosphatidylinositol 3-kinase regulatory subunit gamma isoform X1 [K02649]
  113527452: ras-related C3 botulinum toxin substrate 1-like isoform X1 [K04392]
  113527453: ras-related C3 botulinum toxin substrate 1-like isoform X1 [K04392]
  rac1b (113528243): ras-related C3 botulinum toxin substrate 1 [K04392]
  cdc42l2 (113530959): cell division control protein 42 homolog [K04393]
  cdc42l (113535053): cell division control protein 42 homolog [K04393]
  cdc42 (113538105): cell division control protein 42 homolog isoform X1 [K04393]
  113531504: adapter molecule crk-like [K04438]
  crk (113532494): adapter molecule crk [K04438]
  crkl (113543132): crk-like protein [K04438]
  rhocb (113529192): rho-related GTP-binding protein RhoA-D [K04513]
  rhoca (113531801): rho-related GTP-binding protein RhoA-D-like [K04513]
  rhoaa (113534990): rho-related GTP-binding protein RhoA-A-like isoform X1 [K04513]
  rhoab (113536440): rho-related GTP-binding protein RhoA-B [K04513]
  113539704: transforming protein RhoA-like [K04513]
  rhoac (113545619): rho-related GTP-binding protein RhoA-C [K04513]
  clta (113525054): clathrin light chain A [K04644]
  cltb (113546916): clathrin light chain B isoform X1 [K04645]
  cltcb (113533082): clathrin heavy chain 1 isoform X1 [K04646]
  cbl (113532779): E3 ubiquitin-protein ligase CBL [K04707; EC 2.3.2.27]
  met (113546663): hepatocyte growth factor receptor isoform X1 [K05099; EC 2.7.10.1]
  113546740: B-cadherin-like isoform X1 [K05689]
  ctnna2 (113545766): catenin alpha-2 isoform X1 [K05691]
  ctnna1 (113547137): catenin alpha-1 [K05691]
  actb1 (113535507): actin, cytoplasmic 1 isoform X1 [K05692]
  actb2 (113535975): actin, cytoplasmic 1 [K05692]
  vclb (113524871): vinculin-like [K05700]
  vcla (113539098): vinculin isoform X1 [K05700]
  src (113530503): proto-oncogene tyrosine-protein kinase Src isoform X1 [K05704; EC 2.7.10.2]
  fn1a (113524456): fibronectin-like isoform X1 [K05717]
  itgb1a (113526587): integrin beta-1-like isoform X1 [K05719]
  113543105: integrin beta-1-like isoform X1 [K05719]
  ptk2ab (113533847): focal adhesion kinase 1-like isoform X1 [K05725; EC 2.7.10.2]
  ptk2aa (113536245): focal adhesion kinase 1 [K05725; EC 2.7.10.2]
  bcar1 (113534477): breast cancer anti-estrogen resistance protein 1 isoform X1 [K05726]
  wasf2 (113536082): wiskott-Aldrich syndrome protein family member 2 [K05748]
  wasf1 (113528956): wiskott-Aldrich syndrome protein family member 1 isoform X1 [K05753]
  arpc5b (113529028): actin-related protein 2/3 complex subunit 5 [K05754]
  arpc5lb (113531517): actin-related protein 2/3 complex subunit 5-like protein [K05754]
  arpc5a (113539268): actin-related protein 2/3 complex subunit 5-A-like [K05754]
  arpc5la (113546146): actin-related protein 2/3 complex subunit 5-like protein [K05754]
  arpc4 (113535989): actin-related protein 2/3 complex subunit 4 [K05755]
  arpc4l (113539750): actin-related protein 2/3 complex subunit 4-like [K05755]
  arpc3 (113535429): actin-related protein 2/3 complex subunit 3 [K05756]
  zgc:86896 (113528014): actin-related protein 2/3 complex subunit 1A-A-like [K05757]
  arpc1a (113536114): actin-related protein 2/3 complex subunit 1A [K05757]
  arpc1b (113536115): actin-related protein 2/3 complex subunit 1B [K05757]
  arpc2 (113526187): actin-related protein 2/3 complex subunit 2 isoform X1 [K05758]
  pxnb (113524479): paxillin isoform X1 [K05760]
  hcls1 (113523894): src substrate cortactin-like isoform X1 [K06106]
  cttn (113526680): src substrate cortactin [K06106]
  ilk (113543442): integrin-linked protein kinase [K06272; EC 2.7.11.1]
  cav1 (113546657): caveolin-1-like [K06278]
  shc1 (113542402): SHC-transforming protein 1 [K06279]
  itga5 (113530454): integrin alpha-5 [K06484]
  gab1 (113539859): GRB2-associated-binding protein 1 isoform X1 [K09593]
  113529636: caveolin-2-like [K12958]
  cav4b (113530656): caveolin-2-like [K12958]
  cav4a (113539637): caveolin-2-like [K12958]
  cav2 (113546604): caveolin-2 [K12958]
  cav3 (113532600): caveolin-3 [K12959]
  dock1 (113527712): dedicator of cytokinesis protein 1 isoform X1 [K13708]
  arhgap10 (113541199): rho GTPase-activating protein 10 [K13736]
  cd2ap (113546842): CD2-associated protein [K13738]
  arhgef26 (113534715): rho guanine nucleotide exchange factor 26 [K13744]
  septin9a (113528116): septin-9 isoform X1 [K16938]
  septin3 (113537652): neuronal-specific septin-3 isoform X1 [K16938]
  septin12 (113546958): septin-9-like isoform X1 [K16938]
  septin6 (113528800): septin-6 isoform X1 [K16939]
  113529491: septin-8-A [K16939]
  septin8a (113541392): septin-8-A-like [K16939]
  zgc:63587 (113524476): septin-2 [K16942]
  septin2 (113539131): septin-2-like [K16942]
  actr2a (113537333): actin-related protein 2-A-like [K17260]
  zgc:101810 (113540147): actin-related protein 2-A-like [K17260]
  actr2b (113543485): actin-related protein 2-A [K17260]
  shc2 (113547084): SHC-transforming protein 2 [K17447]
  shc3 (113535807): SHC-transforming protein 3 [K17448]
  actr3 (113525939): actin-related protein 3 [K18584]
  actr3b (113545499): actin-related protein 3B-like [K18584]
  elmo2 (113525683): engulfment and cell motility protein 2 [K18985]
  elmo3 (113546653): engulfment and cell motility protein 3 [K19241]
  dnm2b (113526627): dynamin-2-like [K23484; EC 3.6.5.5]
  dnm2a (113546269): dynamin-2 isoform X1 [K23484; EC 3.6.5.5]
  wasla (113529778): neural Wiskott-Aldrich syndrome protein-like isoform X1 [K23612]
  waslb (113532315): neural Wiskott-Aldrich syndrome protein-like [K23612]
  si:dkey-197j19.6 (113545945): wiskott-Aldrich syndrome protein-like isoform X1 [K23612]
